Rho guanine nucleotide exchange factor 7 (Arhgef7, UniProt Q9ES27)

Organism: Mus musculus

Function
Acts as a RAC1 guanine nucleotide exchange factor (GEF) and can induce membrane ruffling. May function as a positive regulator of apoptosis. Functions in cell migration, attachment and cell spreading. Promotes targeting of RAC1 to focal adhesions. Downstream of NMDA receptors and CaMKK-CaMK1 signaling cascade, promotes the formation of spines and synapses in hippocampal neurons (By similarity).

Reactions it takes part in
Rho guanine nucleotide exchange factor 7 => Rho guanine nucleotide exchange factor 7 with phosphate; catalysed by cAMP-dependent protein kinase catalytic subunit beta